L-lysine degradation via saccharopine pathway in Paenibacillus amylolyticus

Class: Amino-acid degradation. Proteins placed by automatic annotation (unreviewed entries).

Sub-pathway: glutaryl-CoA from L-lysine
Step 6 of 6: dihydrolipoyllysine-residue succinyltransferase (EC 2.3.1.61). Genes: odhB (EC604_15855, A0A5M9WV28)
  N(6)-[(R)-dihydrolipoyl]-L-lysyl-[protein] + succinyl-CoA = N(6)-[(R)-S(8)-succinyldihydrolipoyl]-L-lysyl-[protein] + CoA [RHEA:15213]
